Protoporphyrin-IX biosynthesis in Legionella israelensis

Class: Porphyrin-containing compound metabolism. Proteins placed by automatic annotation (unreviewed entries).

Sub-pathway: 5-aminolevulinate from L-glutamyl-tRNA(Glu)
Step 1 of 2: glutamyl-tRNA reductase (EC 1.2.1.70). Genes: hemA (Lisr_0269, A0A0W0WNK8)
  (S)-4-amino-5-oxopentanoate + tRNA(Glu) + NADP(+) = L-glutamyl-tRNA(Glu) + NADPH + H(+) [RHEA:12344]
Step 2 of 2: glutamate-1-semialdehyde 2,1-aminomutase (EC 5.4.3.8). Genes: hemL (Lisr_1950, A0A0W0VGU1)
  (S)-4-amino-5-oxopentanoate = 5-aminolevulinate [RHEA:14265]

Sub-pathway: coproporphyrinogen-III from 5-aminolevulinate
Step 1 of 4: porphobilinogen synthase (EC 4.2.1.24). Genes: hemB (Lisr_2168, A0A0W0V7C9)
  2 5-aminolevulinate = porphobilinogen + 2 H2O + H(+) [RHEA:24064]
Step 2 of 4: hydroxymethylbilane synthase (EC 2.5.1.61). Genes: hemC (Lisr_2480, A0A0W0V2D0)
  4 porphobilinogen + H2O = hydroxymethylbilane + 4 NH4(+) [RHEA:13185]
Step 3 of 4: uroporphyrinogen-III synthase (EC 4.2.1.75). Genes: hemD (Lisr_2481, A0A0W0V2Y7)
  hydroxymethylbilane = uroporphyrinogen III + H2O [RHEA:18965]
Step 4 of 4: uroporphyrinogen decarboxylase (EC 4.1.1.37). Genes: hemE (Lisr_0255, A0A0W0WNM4)
  uroporphyrinogen III + 4 H(+) = coproporphyrinogen III + 4 CO2 [RHEA:19865]

Sub-pathway: protoporphyrinogen-IX from coproporphyrinogen-III (O2 route)
Step 1 of 1: coproporphyrinogen oxidase (EC 1.3.3.3). Genes: hemF (Lisr_1357, A0A0W0VU78)
  coproporphyrinogen III + O2 + 2 H(+) = protoporphyrinogen IX + 2 CO2 + 2 H2O [RHEA:18257]

Sub-pathway: protoporphyrin-IX from protoporphyrinogen-IX
Step 1 of 1. Genes: Lisr_1947 (A0A0W0VI43), Lisr_0455 (A0A0W0WID3)
  protoporphyrinogen IX + 3 A = protoporphyrin IX + 3 AH2 [RHEA:62000]
